Pathway: Tyrosine metabolism - Streptomyces luomodiensis
KEGG pathway sluo00350
Organism: Streptomyces luomodiensis (Prokaryotes > Bacteria > Actinomycetota > Streptomyces)
Genes are placed on KEGG's reference pathway by orthology. The organism may not use every step.
Class: Metabolism > Amino acid metabolism

## Tyrosine degradation, tyrosine => homogentisate (module M00044, partly present)
Step 1: L-Tyrosine <=> 3-(4-Hydroxyphenyl)pyruvate. L-Tyrosine + 2-Oxoglutarate <=> 3-(4-Hydroxyphenyl)pyruvate + L-Glutamate (R00734, EC 2.6.1.1, 2.6.1.9). Catalysed by aspartate aminotransferase: PS467_23775, PS467_39320, PS467_39950; histidinol-phosphate aminotransferase: cobC (PS467_11175), PS467_12020, hisC (PS467_21010).
Step 2: 3-(4-Hydroxyphenyl)pyruvate => Homogentisate. 3-(4-Hydroxyphenyl)pyruvate + Oxygen <=> Homogentisate + CO2 (R02521, EC 1.13.11.27). Catalysed by 4-hydroxyphenylpyruvate dioxygenase: hppD (PS467_16805).
Step 3: Homogentisate => 4-Maleylacetoacetate. Homogentisate + Oxygen <=> 4-Maleylacetoacetate (R02519, EC 1.13.11.5). Catalysed by homogentisate 1,2-dioxygenase: hmgA (PS467_10275), PS467_35230.
Step 4: 4-Maleylacetoacetate => 4-Fumarylacetoacetate. Reaction R03181. No gene is listed for this step.
Step 5: 4-Fumarylacetoacetate => Acetoacetate + Fumarate. Acetoacetate + Fumarate <=> 4-Fumarylacetoacetate + H2O (R01364, EC 3.7.1.2). Catalysed by fumarylacetoacetase: fahA (PS467_23570), fahA (PS467_35220).

## Further reactions
  2-Hydroxy-5-carboxymethylmuconate semialdehyde <=> 5-Carboxymethyl-2-hydroxymuconate. 2-Hydroxy-5-carboxymethylmuconate semialdehyde + NAD+ + H2O <=> 5-Carboxymethyl-2-hydroxymuconate + NADH + H+ (R04418, EC 1.2.1.60). Catalysed by 5-carboxymethyl-2-hydroxymuconic-semialdehyde dehydrogenase: PS467_27290.
  5-Carboxymethyl-2-hydroxymuconate <=> 5-Carboxy-2-oxohept-3-enedioate (R04379, EC 5.3.3.10). Catalysed by 5-carboxymethyl-2-hydroxymuconate isomerase: PS467_02495, PS467_12745.
  3,4-Dihydroxy-L-phenylalanine => Dopamine. 3,4-Dihydroxy-L-phenylalanine <=> Dopamine + CO2 (R02080, EC 4.1.1.28). Catalysed by aromatic-L-amino-acid/L-tryptophan decarboxylase: PS467_34240.
  L-Tyrosine => Tyramine. L-Tyrosine <=> Tyramine + CO2 (R00736, EC 4.1.1.28). Catalysed by aromatic-L-amino-acid/L-tryptophan decarboxylase: PS467_34240.
  Tyramine => 4-Hydroxyphenylacetaldehyde. Tyramine + H2O + Oxygen <=> 4-Hydroxyphenylacetaldehyde + Ammonia + Hydrogen peroxide (R02382, EC 1.4.3.21). Catalysed by primary-amine oxidase: PS467_31005, PS467_36800.
  3-Fumarylpyruvate => Pyruvate + Fumarate. 3-Fumarylpyruvate + H2O <=> Fumarate + Pyruvate (R01085, EC 3.7.1.5). Catalysed by acylpyruvate hydrolase: PS467_05755.
  4-Hydroxyphenylacetate => 3,4-Dihydroxyphenylacetate. 4-Hydroxyphenylacetate + Oxygen + NADH + H+ <=> 3,4-Dihydroxyphenylacetate + NAD+ + H2O (R02698, EC 1.14.14.9). Catalysed by flavin reductase (NADH): PS467_00795, PS467_02890.
  4-Hydroxyphenylacetaldehyde => 4-Hydroxyphenylethanol. 4-Hydroxyphenylethanol + NAD+ <=> 4-Hydroxyphenylacetaldehyde + NADH + H+ (R04304, EC 1.1.1.90). Catalysed by aryl-alcohol dehydrogenase: PS467_39275, PS467_40310.
  L-Tyrosine => 3,4-Dihydroxy-L-phenylalanine. L-Tyrosine + Hydrogen peroxide <=> 3,4-Dihydroxy-L-phenylalanine + H2O (R12611, EC 1.11.2.6). Catalysed by L-tyrosine peroxygenase: PS467_24905.
  2,4-Dihydroxyhept-2-enedioate => Succinate semialdehyde. Succinate semialdehyde + Pyruvate <=> 2,4-Dihydroxyhept-2-enedioate (R01647, EC 4.1.2.52). Catalysed by 4-hydroxy-2-oxoheptanedioate aldolase: PS467_02255, PS467_04880.
  Succinate semialdehyde => Succinate. Succinate semialdehyde + NAD+ + H2O <=> Succinate + NADH + H+ (R00713, EC 1.2.1.16). Catalysed by succinate-semialdehyde dehydrogenase / glutarate-semialdehyde dehydrogenase: PS467_01005, PS467_03565, PS467_08715, PS467_18620, PS467_24255, PS467_32700.
  Succinate semialdehyde => Succinate. Succinate semialdehyde + NADP+ + H2O <=> Succinate + NADPH + H+ (R00714, EC 1.2.1.16, 1.2.1.79). Catalysed by succinate-semialdehyde dehydrogenase / glutarate-semialdehyde dehydrogenase: PS467_01005, PS467_03565, PS467_08715, PS467_18620, PS467_24255, PS467_32700.
  Dopamine => 3,4-Dihydroxyphenylacetaldehyde. Dopamine + H2O + Oxygen <=> 3,4-Dihydroxyphenylacetaldehyde + Ammonia + Hydrogen peroxide (R04300, EC 1.4.3.21). Catalysed by primary-amine oxidase: PS467_31005, PS467_36800.
  3-Hydroxyphenylacetate => 3,4-Dihydroxyphenylacetate. 3-Hydroxyphenylacetate + Oxygen + NADH + H+ <=> 3,4-Dihydroxyphenylacetate + NAD+ + H2O (R03299, EC 1.14.14.9). Catalysed by flavin reductase (NADH): PS467_00795, PS467_02890.
  3,4-Dihydroxyphenylethyleneglycol <=> 3,4-Dihydroxymandelaldehyde. 3,4-Dihydroxyphenylethyleneglycol + NAD+ <=> 3,4-Dihydroxymandelaldehyde + NADH + H+ (R04880, EC 1.1.1.1). Catalysed by alcohol dehydrogenase: PS467_01240; S-(hydroxymethyl)glutathione dehydrogenase / alcohol dehydrogenase: PS467_13180; alcohol dehydrogenase, propanol-preferring: PS467_15395.
